Solute transport > carrier-mediated transport > CPA superfamily > CPA-1 family > proton:lithium/sodium cation antiporter (SOS1)
Trifolium pratense, MapMan bin assignment (PLAZA 5.0)

Identifier: 24.2.8.1.2
Parent bin: Solute transport > carrier-mediated transport > CPA superfamily > CPA-1 family

Genes assigned to this bin (1):
- TPR.G11847
